Transport reactions in Pongo abelii (part 12 of 20)
Subsystem of 9601 (GEMsforTrophicLevels), a genome-scale metabolic model of Pongo abelii. It holds 4114 reactions and 588 genes.

2212. HMR_0802
   globotriaosylceramide [cytosol] <=> globotriaosylceramide [lysosome]

2213. HMR 0831 (HMR_0831)
   GM1 [cytosol] <=> GM1 [lysosome]

2214. HMR 0913 (HMR_0913)
   psychosine [cytosol] <=> psychosine [lysosome]

2215. HMR_0929
   PAPS [cytosol] <=> PAPS [lysosome]

2216. HMR_2040
   estrone [cytosol] <=> estrone [lysosome]

2217. HMR 2087 (HMR_2087)
   4-hydroxy-17beta-estradiol [cytosol] <=> 4-hydroxy-17beta-estradiol [lysosome]

2218. HMR 2090 (HMR_2090)
   17beta-estradiol-3,4-semiquinone [cytosol] <=> 17beta-estradiol-3,4-semiquinone [lysosome]

2219. HMR_2101
   17beta-estradiol-2,3-semiquinone [cytosol] <=> 17beta-estradiol-2,3-semiquinone [lysosome]

2220. HMR_3987
   chitobiose [extracellular] => chitobiose [lysosome]
   Evidence: PMID 17267599

2221. HMR_4887
   H2O [cytosol] => H2O [lysosome]
   Evidence: PMID 3888072, 4684694

2222. HMR_4903
   O2 [cytosol] <=> O2 [lysosome]

2223. HMR_4907
   ADP [lysosome] + ATP [cytosol] => ADP [cytosol] + ATP [lysosome]
   Genes: NME7 or ENSPPYG00000005024 or ENSPPYG00000006908 or ENSPPYG00000006961 or ENSPPYG00000008268 or NME6 or NME5 or ENSPPYG00000016911
   Evidence: PMID 1459, 18406340, 8132483, 14598172

2224. HMR_4962
   N-acetylglucosamine [lysosome] => N-acetylglucosamine [cytosol]
   Evidence: PMID 3988731, 6706970, 7050120

2225. HMR_4960
   N-acetylglucosamine [cytosol] <=> N-acetylglucosamine [endoplasmic reticulum]
   Evidence: PMID 3988731, 6706970, 7050120

2226. HMR_4961
   N-acetylglucosamine [lysosome] <=> N-acetylglucosamine [endoplasmic reticulum]
   Evidence: PMID 3988731, 6706970, 7050120

2227. HMR_5047
   Pi [lysosome] => Pi [cytosol]
   Genes: SLC25A19
   Evidence: PMID 8691743

2228. HMR_5048
   arginine [lysosome] => arginine [cytosol]
   Genes: SLC36A1
   Evidence: PMID 17466261, 7718542, 10049700, 10072483, 10391915, 10574970, 11004451, 11311135, 11389679, 11557028, 11564694, 11742812, 11827462, 12117417, 12824232, 14574404, 14770310, 7690540, 9751058, 9759917, 12883891, 16288981, 1904693, 4424190, 6432599, 9868191, 15465786, 16082501

2229. HMR_5049
   asparagine [lysosome] => asparagine [cytosol]
   Genes: SLC36A1
   Evidence: PMID 11452978

2230. HMR_5050
   aspartate [lysosome] => aspartate [cytosol]
   Genes: SLC36A1

2231. HMR_5051
   cysteine [lysosome] => cysteine [cytosol]
   Genes: SLC36A1
   Evidence: PMID 911815

2232. HMR_5052
   glutamine [lysosome] => glutamine [cytosol]
   Genes: SLC36A1
   Evidence: PMID 11311135, 11742806, 15280038, 16785209, 9829974

2233. HMR_5053
   glycine [lysosome] => glycine [cytosol]
   Genes: SLC36A1
   Evidence: PMID 16171773, 911815

2234. HMR_5054
   histidine [lysosome] => histidine [cytosol]
   Genes: SLC36A1
   Evidence: PMID 14770310, 11004451, 15465786, 16082501, 17466261, 7718542, 10049700, 10072483, 10391915, 10574970, 11311135, 11389679, 11557028, 11564694, 11742812, 11827462, 12117417, 12824232, 14574404, 7690540, 9751058, 9759917, 12883891, 16288981, 1904693, 4424190, 6432599, 9868191

2235. HMR_5055
   leucine [lysosome] => leucine [cytosol]
   Genes: SLC36A1
   Evidence: PMID 911815, 12930836, 16288981

2236. HMR_5056
   lysine [lysosome] => lysine [cytosol]
   Genes: SLC36A1
   Evidence: PMID 17466261, 7718542, 10049700, 10072483, 10391915, 10574970, 11004451, 11311135, 11389679, 11557028, 11564694, 11742812, 11827462, 12117417, 12824232, 14574404, 14770310, 7690540, 9751058, 9759917, 12883891, 16288981, 1904693, 4424190, 6432599, 9868191, 15465786, 16082501

2237. HMR_5057
   methionine [lysosome] => methionine [cytosol]
   Genes: SLC36A1
   Evidence: PMID 12930836, 16288981, 911815, 10049700, 10574970, 11389679, 11557028, 11564694, 12824232, 14574404

2238. HMR_5058
   phenylalanine [lysosome] => phenylalanine [cytosol]
   Genes: SLC36A1
   Evidence: PMID 10049700, 10574970, 11389679, 11557028, 11564694, 12824232, 14574404

2239. HMR_5059
   proline [lysosome] => proline [cytosol]
   Genes: SLC36A1
   Evidence: PMID 11004451, 911815

2240. HMR_5060
   serine [lysosome] => serine [cytosol]
   Genes: SLC36A1
   Evidence: PMID 11004451, 911815

2241. HMR_5061
   tryptophan [lysosome] => tryptophan [cytosol]
   Genes: SLC36A1

2242. HMR_5062
   tyrosine [lysosome] => tyrosine [cytosol]
   Genes: OCA2 or SLC36A1
   Evidence: PMID 12930836, 16288981, 911815, 10049700, 10574970, 11389679, 11557028, 11564694, 12824232, 14574404

2243. HMR_5063
   valine [lysosome] => valine [cytosol]
   Genes: SLC36A1

2244. HMR_5064
   alanine [lysosome] => alanine [cytosol]
   Genes: SLC36A1
   Evidence: PMID 4684694, 911815

2245. HMR_5065
   isoleucine [lysosome] => isoleucine [cytosol]
   Genes: SLC36A1
   Evidence: PMID 11004451, 11078698, 11311135, 11742806, 16785209, 911815

2246. HMR_5066
   threonine [lysosome] => threonine [cytosol]
   Genes: SLC36A1
   Evidence: PMID 911815

2247. HMR_5067
   glutamate [lysosome] => glutamate [cytosol]
   Genes: SLC36A1

2248. HMR_5226
   GM2A [cytosol] => GM2A [lysosome]

2249. HMR_5228
   apocytochrome-C [cytosol] => apocytochrome-C [lysosome]

2250. HMR_5230
   LPL [cytosol] => LPL [lysosome]

2251. HMR 7199 (HMR_7199)
   [protein]-L-serine [cytosol] <=> [protein]-L-serine [lysosome]

2252. HMR 7198 (HMR_7198)
   [protein]-L-serine [lysosome] <=> [protein]-L-serine [endoplasmic reticulum]

2253. HMR 7432 (HMR_7432)
   [protein]-L-serine [Golgi apparatus] <=> [protein]-L-serine [lysosome]

2254. HMR_7252
   D-xylose [lysosome] => D-xylose [cytosol]

2255. HMR_8867
   D-xylose [cytosol] <=> D-xylose [extracellular]
   Genes: SLC2A3

2256. HMR_7283
   [protein]-L-asparagine [cytosol] <=> [protein]-L-asparagine [lysosome]

2257. HMR_7284
   [protein]-L-asparagine [lysosome] <=> [protein]-L-asparagine [endoplasmic reticulum]

2258. HMR_7430
   mannose [lysosome] => mannose [cytosol]

2259. HMR_4973
   mannose [cytosol] <=> mannose [extracellular]
   Genes: SLC2A1 or SLC2A3 or SLC2A2
   Evidence: PMID 12750891

2260. HMR_4975
   mannose [extracellular] + Na+ [extracellular] => mannose [cytosol] + Na+ [cytosol]
   Genes: SLC5A9

2261. HMR_7470
   UDP-N-acetyl-D-galactosamine [cytosol] <=> UDP-N-acetyl-D-galactosamine [lysosome]

2262. HMR_7710
   adenine [cytosol] <=> adenine [lysosome]
   Genes: SLC29A3

2263. HMR 7711 (HMR_7711)
   AMP [cytosol] <=> AMP [lysosome]

2264. HMR 7720 (HMR_7720)
   CMP [cytosol] <=> CMP [lysosome]

2265. HMR 7724 (HMR_7724)
   dTMP [cytosol] <=> dTMP [lysosome]

2266. HMR_7730
   CoA [cytosol] <=> CoA [lysosome]

2267. HMR_7732
   dephospho-CoA [cytosol] <=> dephospho-CoA [lysosome]

2268. HMR_7762
   H2O2 [cytosol] <=> H2O2 [lysosome]

2269. HMR_7799
   ATP [cytosol] + 3 H+ [cytosol] + H2O [cytosol] => ADP [cytosol] + 4 H+ [lysosome] + Pi [cytosol]
   Genes: ATP6V0B or TCIRG1 or ATP6V0A2 or ATP6V0C or ATP6V0D1 or ATP6V0A1 or ENSPPYG00000018040 or ATP6V1H or ATP6V0D2 or ATP6AP1

2270. HMR_7907
   de-Fuc form of PA6 [extracellular] => de-Fuc form of PA6 [lysosome]

2271. HMR_7927
   10-formyl-THF [cytosol] <=> 10-formyl-THF [lysosome]

2272. HMR_8118
   pentaglutamyl-folate(DHF) [cytosol] => pentaglutamyl-folate(DHF) [lysosome]

2273. HMR_8131
   dihydrofolate [cytosol] <=> dihydrofolate [lysosome]

2274. HMR_8196
   beta-GalNAc-globoside [cytosol] <=> beta-GalNAc-globoside [lysosome]

2275. HMR_8200
   alpha-GalNAc-globoside [cytosol] <=> alpha-GalNAc-globoside [lysosome]

2276. HMR_8203
   globoside [cytosol] <=> globoside [lysosome]

2277. HMR_8208
   sulfatide galactocerebroside [cytosol] <=> sulfatide galactocerebroside [lysosome]

2278. HMR_8216
   digalactosylceramide [cytosol] <=> digalactosylceramide [lysosome]

2279. HMR_8370
   N-acetylgalactosamine [lysosome] => N-acetylgalactosamine [cytosol]

2280. HMR_8193
   N-acetylgalactosamine [cytosol] <=> N-acetylgalactosamine [Golgi apparatus]

2281. N-Acetylgalactosamine Export (ACGALtr)
   N-acetylgalactosamine [cytosol] => N-acetylgalactosamine [extracellular]
   Evidence: PMID 25901891

2282. HMR_8491
   dAMP [cytosol] <=> dAMP [lysosome]

2283. HMR 8588 (HMR_8588)
   maltose [cytosol] <=> maltose [lysosome]

2284. HMR 8590 (HMR_8590)
   maltotriose [cytosol] <=> maltotriose [lysosome]

2285. HMR_8753
   methanol [cytosol] <=> methanol [lysosome]

2286. HMR_8765
   galactose [lysosome] => galactose [cytosol]

2287. HMR_4858
   galactose [cytosol] <=> galactose [extracellular]
   Genes: SLC2A1 or SLC2A3 or SLC2A10 or SLC2A2 or SLC2A8
   Evidence: PMID 11780753, 11882499, 12750891, 16669350, 1701966, 3399500

2288. HMR_8876
   galactose [extracellular] + Na+ [extracellular] => galactose [cytosol] + Na+ [cytosol]
   Genes: SLC5A9

2289. D-Galactose Transport via Proton Symport (GALt2_2), EC 2.4.1.92
   galactose [extracellular] + 2 H+ [extracellular] <=> galactose [cytosol] + 2 H+ [cytosol]
   Genes: SLC5A1
   Evidence: PMID 11024018, 11034615, 12748858, 2490366, 8063771

2290. HMR_8877
   galactose [extracellular] + 2 Na+ [extracellular] => galactose [cytosol] + 2 Na+ [cytosol]
   Genes: SLC5A1

2291. Transport of D-Galactose from Extracellular Space to Cytosol of Mucosal Cells in Small Intestine (GALSGLT1le)
   ATP [cytosol] + galactose [extracellular] + H2O [cytosol] + 2 Na+ [extracellular] => ADP [cytosol] + galactose [cytosol] + H+ [cytosol] + 2 Na+ [cytosol] + Pi [cytosol]
   Genes: SLC5A1
   Evidence: PMID 20522896, 14642859

2292. HMR_8858
   UDP [cytosol] <=> UDP [lysosome]

2293. HMR_8875
   6-deoxy-L-galactose [lysosome] => 6-deoxy-L-galactose [cytosol]

2294. HMR_8885
   glucose [lysosome] => glucose [cytosol]

2295. HMR_5029
   glucose [cytosol] <=> glucose [extracellular]
   Genes: SLC2A1 or SLC2A5 or SLC2A7 or LOC112135750 or SLC2A3 or SLC5A2 or SLC2A4 or SLC2A10 or SLC2A2 or SLC2A9 or SLC2A12 or SLC2A8 or SLC2A6
   Evidence: PMID 11780753, 11780754, 11882499, 16314530, 16669350, 9770484

2296. HMR_5450
   glucose [extracellular] + Na+ [extracellular] => glucose [cytosol] + Na+ [cytosol]
   Genes: SLC5A9 or SLC5A12 or SLC5A11 or SLC5A2 or SLC5A10
   Evidence: PMID 12748858

2297. HMR_7675
   glucose [cytosol] <=> glucose [Golgi apparatus]
   Genes: SLC2A1

2298. HMR_5027
   glucose [cytosol] <=> glucose [endoplasmic reticulum]
   Genes: SLC2A1
   Evidence: PMID 11780753, 11780754, 11882499, 16314530, 16669350, 9770484

2299. Glucose Transport via Membrane Vesicle (GLCMter), EC 3.2.1.31
   glucose [endoplasmic reticulum] => glucose [extracellular]
   Evidence: PMID 11882499

2300. HMR_8884
   glucose [extracellular] + 2 Na+ [extracellular] => glucose [cytosol] + 2 Na+ [cytosol]
   Genes: SLC5A1

2301. Transport of D-Glucose  via Proton Symport (GLCt2_2), EC 3.2.1.50
   glucose [extracellular] + 2 H+ [extracellular] <=> glucose [cytosol] + 2 H+ [cytosol]
   Genes: SLC5A1
   Evidence: PMID 11024018, 11034615, 12748858, 2490366, 8063771

2302. Transport of D-Glucose from Extracellular Space to Cytosol of Mucosal Cells in Small Intestine (GLCSGLT1le)
   ATP [cytosol] + glucose [extracellular] + H2O [cytosol] + 2 Na+ [extracellular] => ADP [cytosol] + glucose [cytosol] + H+ [cytosol] + 2 Na+ [cytosol] + Pi [cytosol]
   Genes: SLC5A1
   Evidence: PMID 20522896, 14642859

2303. HMR_8908
   H+ [cytosol] + L-iduronic acid [cytosol] <=> H+ [lysosome] + L-iduronic acid [lysosome]
   Genes: SLC17A5

2304. HMR_9672
   fatty acid pool [lysosome] => fatty acid pool [cytosol]

2305. HMR_8720
   fatty acid pool [cytosol] => fatty acid pool [extracellular]

2306. fatty acid pool transport (Cytosol to Peroxisome) (HMR_10039)
   fatty acid pool [cytosol] <=> fatty acid pool [peroxisome]

2307. HMR_0612
   CDP-diacylglycerol-LD-PI pool [lysosome] => CDP-diacylglycerol-LD-PI pool [endoplasmic reticulum]

2308. HMR_5248
   TAG-LD pool [lysosome] => TAG-LD pool [endoplasmic reticulum]
   Evidence: PMID 10856719

2309. HMR_0664
   TAG-LD pool [cytosol] <=> TAG-LD pool [endoplasmic reticulum]
   Genes: DAGLA or DAGLB
   Evidence: PMID 10856719

2310. HMR_5250
   PI pool [lysosome] => PI pool [endoplasmic reticulum]

2311. HMR 0467 (HMR_0467)
   PI pool [cytosol] <=> PI pool [endoplasmic reticulum]

2312. HMR_5251
   PC-LD pool [lysosome] => PC-LD pool [endoplasmic reticulum]

2313. HMR_0461
   PC-LD pool [cytosol] <=> PC-LD pool [endoplasmic reticulum]
   Genes: PCTP

2314. HMR_5252
   PE-LD pool [lysosome] => PE-LD pool [endoplasmic reticulum]

2315. HMR_0464
   PE-LD pool [cytosol] <=> PE-LD pool [endoplasmic reticulum]

2316. Transport of Lysophosphatidylethanolamine (PEHSFABPe)
   2 PE-LD pool [cytosol] <=> 2 PE-LD pool [endoplasmic reticulum]
   Genes: FABP1
   Evidence: PMID 9555061, 9054409, 9082452

2317. HMR_5253
   PS-LD pool [lysosome] => PS-LD pool [endoplasmic reticulum]

2318. HMR_0466
   PS-LD pool [cytosol] <=> PS-LD pool [endoplasmic reticulum]

2319. HMR_5255
   2-lysolecithin pool [lysosome] => 2-lysolecithin pool [endoplasmic reticulum]

2320. HMR_0462
   2-lysolecithin pool [cytosol] <=> 2-lysolecithin pool [endoplasmic reticulum]

2321. HMR_9738
   (10Z)-heptadecenoic acid [lysosome] => (10Z)-heptadecenoic acid [cytosol]

2322. HMR_9739
   (11Z,14Z)-eicosadienoic acid [lysosome] => (11Z,14Z)-eicosadienoic acid [cytosol]

2323. HMR_9740
   (11Z,14Z,17Z)-eicosatrienoic acid [lysosome] => (11Z,14Z,17Z)-eicosatrienoic acid [cytosol]

2324. HMR_9741
   (13Z)-eicosenoic acid [lysosome] => (13Z)-eicosenoic acid [cytosol]

2325. HMR_9742
   (13Z)-octadecenoic acid [lysosome] => (13Z)-octadecenoic acid [cytosol]

2326. HMR_9743
   (13Z,16Z)-docosadienoic acid [lysosome] => (13Z,16Z)-docosadienoic acid [cytosol]

2327. HMR_9744
   (4Z,7Z,10Z,13Z,16Z)-DPA [lysosome] => (4Z,7Z,10Z,13Z,16Z)-DPA [cytosol]

2328. HMR_9745
   (6Z,9Z)-octadecadienoic acid [lysosome] => (6Z,9Z)-octadecadienoic acid [cytosol]

2329. HMR_9746
   (6Z,9Z,12Z,15Z,18Z)-TPA [lysosome] => (6Z,9Z,12Z,15Z,18Z)-TPA [cytosol]

2330. HMR_9747
   (6Z,9Z,12Z,15Z,18Z,21Z)-THA [lysosome] => (6Z,9Z,12Z,15Z,18Z,21Z)-THA [cytosol]

2331. HMR_9748
   (7Z)-octadecenoic acid [lysosome] => (7Z)-octadecenoic acid [cytosol]

2332. HMR_9749
   (7Z)-tetradecenoic acid [lysosome] => (7Z)-tetradecenoic acid [cytosol]

2333. HMR_9750
   (9E)-tetradecenoic acid [lysosome] => (9E)-tetradecenoic acid [cytosol]

2334. HMR_9751
   (9Z,12Z,15Z,18Z)-TTA [lysosome] => (9Z,12Z,15Z,18Z)-TTA [cytosol]

2335. HMR_9752
   (9Z,12Z,15Z,18Z,21Z)-TPA [lysosome] => (9Z,12Z,15Z,18Z,21Z)-TPA [cytosol]

2336. HMR_9753
   10,13,16,19-docosatetraenoic acid [lysosome] => 10,13,16,19-docosatetraenoic acid [cytosol]

2337. HMR_9754
   10,13,16-docosatriynoic acid [lysosome] => 10,13,16-docosatriynoic acid [cytosol]

2338. HMR_9755
   12,15,18,21-tetracosatetraenoic acid [lysosome] => 12,15,18,21-tetracosatetraenoic acid [cytosol]

2339. HMR_9756
   13,16,19-docosatrienoic acid [lysosome] => 13,16,19-docosatrienoic acid [cytosol]

2340. HMR_9757
   7-palmitoleic acid [lysosome] => 7-palmitoleic acid [cytosol]

2341. HMR_9758
   8,11-eicosadienoic acid [lysosome] => 8,11-eicosadienoic acid [cytosol]

2342. HMR_9759
   9-eicosenoic acid [lysosome] => 9-eicosenoic acid [cytosol]

2343. HMR_9760
   9-heptadecylenic acid [lysosome] => 9-heptadecylenic acid [cytosol]

2344. HMR_9761
   adrenic acid [lysosome] => adrenic acid [cytosol]

2345. HMR_9762
   arachidonate [lysosome] => arachidonate [cytosol]

2346. HMR_9763
   behenic acid [lysosome] => behenic acid [cytosol]

2347. HMR_9764
   cerotic acid [lysosome] => cerotic acid [cytosol]

2348. HMR_9765
   cis-cetoleic acid [lysosome] => cis-cetoleic acid [cytosol]

2349. HMR_9766
   cis-erucic acid [lysosome] => cis-erucic acid [cytosol]

2350. HMR_9767
   cis-gondoic acid [lysosome] => cis-gondoic acid [cytosol]

2351. HMR_9768
   cis-vaccenic acid [lysosome] => cis-vaccenic acid [cytosol]

2352. HMR_9769
   DHA [lysosome] => DHA [cytosol]

2353. HMR_9770
   dihomo-gamma-linolenate [lysosome] => dihomo-gamma-linolenate [cytosol]

2354. HMR_9771
   DPA [lysosome] => DPA [cytosol]

2355. HMR_9772
   eicosanoate [lysosome] => eicosanoate [cytosol]

2356. HMR_9773
   elaidate [lysosome] => elaidate [cytosol]

2357. HMR_9774
   EPA [lysosome] => EPA [cytosol]

2358. HMR_9775
   gamma-linolenate [lysosome] => gamma-linolenate [cytosol]

2359. HMR_9776
   henicosanoic acid [lysosome] => henicosanoic acid [cytosol]

2360. HMR_9777
   lauric acid [lysosome] => lauric acid [cytosol]

2361. HMR_9778
   lignocerate [lysosome] => lignocerate [cytosol]

2362. HMR_9779
   linoleate [lysosome] => linoleate [cytosol]

2363. HMR_9780
   linolenate [lysosome] => linolenate [cytosol]

2364. HMR_9781
   margaric acid [lysosome] => margaric acid [cytosol]

2365. HMR_9782
   mead acid [lysosome] => mead acid [cytosol]

2366. HMR_9783
   myristic acid [lysosome] => myristic acid [cytosol]

2367. HMR_9784
   nervonic acid [lysosome] => nervonic acid [cytosol]

2368. HMR_0339
   ATP [cytosol] + H2O [cytosol] + nervonic acid [cytosol] => ADP [cytosol] + H+ [cytosol] + nervonic acid [extracellular] + Pi [cytosol]
   Genes: ABCA1

2369. HMR_0336
   nervonic acid [extracellular] => nervonic acid [cytosol]
   Genes: SLC27A3 or ENSPPYG00000001616 or SLC27A1 or FABP1 or FABP2 or SLC27A6 or FABP6 or FABP7 or CD36 or FABP9 or FABP4 or PMP2 or SLC27A4

2370. HMR_8947, EC 6.2.1.-
   Na+ [extracellular] + nervonic acid [extracellular] => Na+ [cytosol] + nervonic acid [cytosol]
   Genes: SLC27A3 or SLC27A1 or SLC27A6 or SLC27A4

2371. Transport of 15-Tetracosenoate, Diffusion (NRVNCABCt)
   ATP [cytosol] + H2O [cytosol] + nervonic acid [extracellular] => ADP [cytosol] + H+ [cytosol] + nervonic acid [cytosol] + Pi [cytosol]
   Genes: SLC27A3 or SLC27A2 or SLC27A1 or SLC27A5 or SLC27A6 or SLC27A4
   Evidence: PMID 16868315, 17901542, 17495600

2372. HMR_9785
   nonadecylic acid [lysosome] => nonadecylic acid [cytosol]

2373. HMR 0281 (HMR_0281)
   ATP [cytosol] + H2O [cytosol] + nonadecylic acid [cytosol] => ADP [cytosol] + H+ [cytosol] + nonadecylic acid [extracellular] + Pi [cytosol]
   Genes: ABCA1

2374. HMR 0278 (HMR_0278)
   nonadecylic acid [extracellular] => nonadecylic acid [cytosol]
   Genes: SLC27A3 or ENSPPYG00000001616 or SLC27A1 or FABP1 or FABP2 or SLC27A6 or FABP6 or FABP7 or CD36 or FABP9 or FABP4 or PMP2 or SLC27A4

2375. HMR_9786
   oleate [lysosome] => oleate [cytosol]

2376. HMR_0265
   ATP [cytosol] + H2O [cytosol] + oleate [cytosol] => ADP [cytosol] + H+ [cytosol] + oleate [extracellular] + Pi [cytosol]
   Genes: ABCA1
   Evidence: PMID 16858612

2377. HMR_0262
   oleate [extracellular] => oleate [cytosol]
   Genes: SLC27A3 or ENSPPYG00000001616 or SLC27A1 or FABP1 or FABP2 or SLC27A6 or FABP6 or FABP7 or CD36 or FABP9 or FABP4 or PMP2 or SLC27A4
   Evidence: PMID 12883891, 12856180, 11023036, 1554704, 18021224, 4553030, 793184, 8725559, 8781017, 12739169

2378. HMR_8940, EC 6.2.1.-
   Na+ [extracellular] + oleate [extracellular] => Na+ [cytosol] + oleate [cytosol]
   Genes: SLC27A3 or SLC27A1 or SLC27A6 or SLC27A4

2379. Uptake of Octadecenoate (OLEICFATPtc)
   ATP [cytosol] + CoA [cytosol] + oleate [extracellular] => AMP [cytosol] + oleoyl-CoA [cytosol] + PPi [cytosol]
   Genes: SLC27A4
   Evidence: PMID 10518211, 20086080, 12856180

2380. Fatty Acid Intracellular Transport (ODECOAtx)
   oleoyl-CoA [cytosol] <=> oleoyl-CoA [peroxisome]

2381. Postulated Transport Reaction (r1467), EC 2.3.1.86
   oleoyl-CoA [cytosol] <=> oleoyl-CoA [mitochondria]

2382. HMR_9787
   omega-3-arachidonic acid [lysosome] => omega-3-arachidonic acid [cytosol]

2383. HMR 0359 (HMR_0359)
   ATP [cytosol] + H2O [cytosol] + omega-3-arachidonic acid [cytosol] => ADP [cytosol] + H+ [cytosol] + omega-3-arachidonic acid [extracellular] + Pi [cytosol]
   Genes: ABCA1

2384. HMR_0356
   omega-3-arachidonic acid [extracellular] => omega-3-arachidonic acid [cytosol]
   Genes: SLC27A3 or ENSPPYG00000001616 or SLC27A1 or FABP1 or FABP2 or SLC27A6 or FABP6 or FABP7 or CD36 or FABP9 or FABP4 or PMP2 or SLC27A4

2385. HMR_9788
   palmitate [lysosome] => palmitate [cytosol]

2386. HMR_9789
   palmitolate [lysosome] => palmitolate [cytosol]

2387. HMR_9790
   pentadecylic acid [lysosome] => pentadecylic acid [cytosol]

2388. HMR 0215 (HMR_0215)
   ATP [cytosol] + H2O [cytosol] + pentadecylic acid [cytosol] => ADP [cytosol] + H+ [cytosol] + pentadecylic acid [extracellular] + Pi [cytosol]
   Genes: ABCA1

2389. HMR_0212
   pentadecylic acid [extracellular] => pentadecylic acid [cytosol]
   Genes: SLC27A3 or ENSPPYG00000001616 or SLC27A1 or FABP1 or FABP2 or SLC27A6 or FABP6 or FABP7 or CD36 or FABP9 or FABP4 or PMP2 or SLC27A4

2390. HMR_9791
   physeteric acid [lysosome] => physeteric acid [cytosol]

2391. HMR 0211 (HMR_0211)
   ATP [cytosol] + H2O [cytosol] + physeteric acid [cytosol] => ADP [cytosol] + H+ [cytosol] + physeteric acid [extracellular] + Pi [cytosol]
   Genes: ABCA1

2392. HMR 0208 (HMR_0208)
   physeteric acid [extracellular] => physeteric acid [cytosol]
   Genes: SLC27A3 or ENSPPYG00000001616 or SLC27A1 or FABP1 or FABP2 or SLC27A6 or FABP6 or FABP7 or CD36 or FABP9 or FABP4 or PMP2 or SLC27A4

2393. HMR_9792
   stearate [lysosome] => stearate [cytosol]

2394. HMR 0253 (HMR_0253)
   ATP [cytosol] + H2O [cytosol] + stearate [cytosol] => ADP [cytosol] + H+ [cytosol] + Pi [cytosol] + stearate [extracellular]
   Genes: ABCA1
   Evidence: PMID 16858612

2395. HMR_0248
   stearate [extracellular] => stearate [cytosol]
   Genes: SLC27A3 or ENSPPYG00000001616 or SLC27A1 or FABP1 or FABP2 or SLC27A6 or FABP6 or FABP7 or CD36 or FABP9 or FABP4 or PMP2 or SLC27A4
   Evidence: PMID 12883891, 12856180, 11023036, 1554704, 18021224, 4553030, 793184, 8725559, 8781017, 12739169

2396. HMR_8941, EC 6.2.1.-
   Na+ [extracellular] + stearate [extracellular] => Na+ [cytosol] + stearate [cytosol]
   Genes: SLC27A3 or SLC27A1 or SLC27A6 or SLC27A4

2397. Uptake of Octadecanoate (N-C18:0) (OCDCAFATPc), EC 6.2.1.3
   ATP [cytosol] + CoA [cytosol] + stearate [extracellular] => AMP [cytosol] + PPi [cytosol] + stearoyl-CoA [cytosol]
   Evidence: PMID 10518211, 20086080, 12856180

2398. Fatty Acid Intracellular Transport (STCOAtx), EC 2.4.99.7
   stearoyl-CoA [cytosol] <=> stearoyl-CoA [peroxisome]

2399. Transport of Stearoyl Coenzyme A from Cytosol to Peroxisomes (STCOATxc)
   ATP [cytosol] + H2O [cytosol] + stearoyl-CoA [cytosol] => ADP [cytosol] + H+ [cytosol] + Pi [cytosol] + stearoyl-CoA [peroxisome]
   Genes: ABCD1

2400. HMR_9793
   stearidonic acid [lysosome] => stearidonic acid [cytosol]
   Genes: SLC27A5

2401. HMR_0355
   ATP [cytosol] + H2O [cytosol] + stearidonic acid [cytosol] => ADP [cytosol] + H+ [cytosol] + Pi [cytosol] + stearidonic acid [extracellular]
   Genes: ABCA1

2402. HMR_0352
   stearidonic acid [extracellular] => stearidonic acid [cytosol]
   Genes: SLC27A3 or ENSPPYG00000001616 or SLC27A1 or FABP1 or FABP2 or SLC27A6 or FABP6 or FABP7 or CD36 or FABP9 or FABP4 or PMP2 or SLC27A4

2403. HMR_9794
   tricosanoic acid [lysosome] => tricosanoic acid [cytosol]

2404. HMR 0329 (HMR_0329)
   ATP [cytosol] + H2O [cytosol] + tricosanoic acid [cytosol] => ADP [cytosol] + H+ [cytosol] + Pi [cytosol] + tricosanoic acid [extracellular]
   Genes: ABCA1

2405. HMR 0326 (HMR_0326)
   tricosanoic acid [extracellular] => tricosanoic acid [cytosol]
   Genes: SLC27A3 or ENSPPYG00000001616 or SLC27A1 or FABP1 or FABP2 or SLC27A6 or FABP6 or FABP7 or CD36 or FABP9 or FABP4 or PMP2 or SLC27A4

2406. HMR_9795
   tridecylic acid [lysosome] => tridecylic acid [cytosol]

2407. HMR 0194 (HMR_0194)
   ATP [cytosol] + H2O [cytosol] + tridecylic acid [cytosol] => ADP [cytosol] + H+ [cytosol] + Pi [cytosol] + tridecylic acid [extracellular]
   Genes: ABCA1

2408. HMR 0191 (HMR_0191)
   tridecylic acid [extracellular] => tridecylic acid [cytosol]
   Genes: SLC27A3 or ENSPPYG00000001616 or SLC27A1 or FABP1 or FABP2 or SLC27A6 or FABP6 or FABP7 or CD36 or FABP9 or FABP4 or PMP2 or SLC27A4

2409. HMR_9796
   ximenic acid [lysosome] => ximenic acid [cytosol]

2410. HMR 0347 (HMR_0347)
   ATP [cytosol] + H2O [cytosol] + ximenic acid [cytosol] => ADP [cytosol] + H+ [cytosol] + Pi [cytosol] + ximenic acid [extracellular]
   Genes: ABCA1

2411. HMR 0344 (HMR_0344)
   ximenic acid [extracellular] => ximenic acid [cytosol]
   Genes: SLC27A3 or ENSPPYG00000001616 or SLC27A1 or FABP1 or FABP2 or SLC27A6 or FABP6 or FABP7 or CD36 or FABP9 or FABP4 or PMP2 or SLC27A4

2412. HMR_0652
   CDP-ethanolamine [cytosol] <=> CDP-ethanolamine [Golgi apparatus]

2413. HMR_0717
   CMP [cytosol] <=> CMP [Golgi apparatus]

2414. HMR_0731
   ceramide pool [cytosol] => ceramide pool [Golgi apparatus]
   Genes: CERT1

2415. HMR_0732
   CoA [cytosol] <=> CoA [Golgi apparatus]

2416. HMR_4892
   H2O [cytosol] <=> H2O [Golgi apparatus]

2417. HMR_4902
   O2 [cytosol] <=> O2 [Golgi apparatus]

2418. HMR 4955 (HMR_4955)
   disialyl-T antigen [Golgi apparatus] => disialyl-T antigen [cytosol]

2419. HMR 7173 (HMR_7173)
   disialyl-T antigen [cytosol] <=> disialyl-T antigen [extracellular]

2420. HMR_6578
   ATP [cytosol] <=> ATP [Golgi apparatus]
   Genes: COPA or COPB1 or ARCN1 or COPE or COPG1 or COPB2 or ENSPPYG00000018007 or COPG2

2421. HMR_7201
   Xyl-L-Ser-[protein] [endoplasmic reticulum] => Xyl-L-Ser-[protein] [Golgi apparatus]

2422. HMR 7431 (HMR_7431)
   [protein]-L-serine [cytosol] <=> [protein]-L-serine [Golgi apparatus]

2423. HMR_7435
   UDP-N-acetylglucosamine [cytosol] => UDP-N-acetylglucosamine [Golgi apparatus]

2424. HMR_7434
   UDP-N-acetylglucosamine [cytosol] + UMP [Golgi apparatus] <=> UDP-N-acetylglucosamine [Golgi apparatus] + UMP [cytosol]
   Genes: SLC35D2

2425. HMR 7715 (HMR_7715)
   UMP [cytosol] <=> UMP [lysosome]

2426. HMR_0917
   UMP [cytosol] => UMP [Golgi apparatus]

2427. HMR_0918
   UDP-galactose [cytosol] + UMP [Golgi apparatus] <=> UDP-galactose [Golgi apparatus] + UMP [cytosol]
   Genes: SLC35A3 or SLC35B4 or SLC35D2

2428. HMR_4125
   UDP-xylose [cytosol] + UMP [Golgi apparatus] <=> UDP-xylose [Golgi apparatus] + UMP [cytosol]
   Genes: SLC35B4

2429. HMR_7204
   UDP-glucuronate [cytosol] + UMP [Golgi apparatus] <=> UDP-glucuronate [Golgi apparatus] + UMP [cytosol]

2430. HMR_7433
   UDP-N-acetyl-D-galactosamine [cytosol] + UMP [Golgi apparatus] <=> UDP-N-acetyl-D-galactosamine [Golgi apparatus] + UMP [cytosol]
   Genes: ENSPPYG00000020325

2431. HMR_8857
   UDP-glucose [cytosol] + UMP [Golgi apparatus] <=> UDP-glucose [Golgi apparatus] + UMP [cytosol]
   Genes: SLC35A3 or SLC35B4 or SLC35D2

2432. HMR_4126
   UDP-xylose [endoplasmic reticulum] + UMP [cytosol] => UDP-xylose [cytosol] + UMP [endoplasmic reticulum]
   Evidence: PMID 9759482

2433. HMR_4879
   UDP-glucose [cytosol] + UMP [endoplasmic reticulum] <=> UDP-glucose [endoplasmic reticulum] + UMP [cytosol]
   Evidence: PMID 9759482

2434. HMR_4878
   UDP-glucose [cytosol] <=> UDP-glucose [endoplasmic reticulum]
   Evidence: PMID 7050120

2435. HMR_4880
   UDP-glucuronate [cytosol] + UMP [endoplasmic reticulum] <=> UDP-glucuronate [endoplasmic reticulum] + UMP [cytosol]
   Genes: ENSPPYG00000001260
   Evidence: PMID 9759482

2436. HMR_4123
   UDP-glucuronate [cytosol] <=> UDP-glucuronate [endoplasmic reticulum]
   Evidence: PMID 16611737, 18307097

2437. HMR_8369
   UDP-N-acetyl-D-galactosamine [cytosol] + UMP [endoplasmic reticulum] <=> UDP-N-acetyl-D-galactosamine [endoplasmic reticulum] + UMP [cytosol]
   Genes: ENSPPYG00000001260

2438. HMR_8859
   UMP [cytosol] <=> UMP [endoplasmic reticulum]

2439. HMR_4881
   UDP-N-acetylglucosamine [cytosol] + UMP [endoplasmic reticulum] => UDP-N-acetylglucosamine [endoplasmic reticulum] + UMP [cytosol]
   Genes: SLC35D2
   Evidence: PMID 12759756, 17466261, 9759482

2440. HMR 6385 (HMR_6385)
   UDP-galactose [cytosol] + UMP [endoplasmic reticulum] => UDP-galactose [endoplasmic reticulum] + UMP [cytosol]
   Genes: ENSPPYG00000020325
   Evidence: PMID 12759756

2441. HMR 7437 (HMR_7437)
   sialyl-Tn antigen [Golgi apparatus] => sialyl-Tn antigen [cytosol]

2442. HMR 7184 (HMR_7184)
   sialyl-Tn antigen [cytosol] <=> sialyl-Tn antigen [extracellular]

2443. HMR_7693
   CMP [Golgi apparatus] + CMP-N-acetylneuraminate [cytosol] <=> CMP [cytosol] + CMP-N-acetylneuraminate [Golgi apparatus]
   Genes: ENSPPYG00000016828

2444. HMR_7694
   H+ [cytosol] + K+ [Golgi apparatus] <=> H+ [Golgi apparatus] + K+ [cytosol]
   Genes: SLC9A8 or SLC9A7

2445. HMR_7695
   H+ [cytosol] + Na+ [Golgi apparatus] <=> H+ [Golgi apparatus] + Na+ [cytosol]
   Genes: SLC9A8 or SLC9A7

2446. HMR_7740
   PAPS [cytosol] <=> PAPS [Golgi apparatus]
   Genes: ENSPPYG00000014314

2447. HMR_7743
   GDP [cytosol] + H+ [cytosol] <=> GDP [Golgi apparatus] + H+ [Golgi apparatus]
   Genes: KPNA6 or XPO6 or ENSPPYG00000018407

2448. HMR_7793
   H+ [cytosol] <=> H+ [Golgi apparatus]

2449. HMR 8084 (HMR_8084)
   cGMP [cytosol] <=> cGMP [Golgi apparatus]

2450. HMR 8086 (HMR_8086)
   cAMP [cytosol] <=> cAMP [Golgi apparatus]

2451. HMR_8153
   gal-glcnac-gal-globoside [cytosol] <=> gal-glcnac-gal-globoside [Golgi apparatus]

2452. HMR_8157
   sialyl(1,3)-sialyl(2,6)-galactosylgloboside [cytosol] <=> sialyl(1,3)-sialyl(2,6)-galactosylgloboside [Golgi apparatus]

2453. HMR_8160
   sialyl(2,3)-sialyl(2,6)-galactosylgloboside [cytosol] <=> sialyl(2,3)-sialyl(2,6)-galactosylgloboside [Golgi apparatus]

2454. HMR_8163
   disialylgalactosylgloboside [cytosol] <=> disialylgalactosylgloboside [Golgi apparatus]

2455. HMR_8195
   beta-GalNAc-globoside [cytosol] <=> beta-GalNAc-globoside [Golgi apparatus]

2456. HMR_8199
   alpha-GalNAc-globoside [cytosol] <=> alpha-GalNAc-globoside [Golgi apparatus]

2457. HMR_8205
   D-galactosyl-N-acylsphingosine [cytosol] <=> D-galactosyl-N-acylsphingosine [Golgi apparatus]

2458. HMR_8207
   sulfatide galactocerebroside [cytosol] <=> sulfatide galactocerebroside [Golgi apparatus]

2459. HMR_8213
   digalactosylceramidesulfate [cytosol] <=> digalactosylceramidesulfate [Golgi apparatus]

2460. HMR_8215
   digalactosylceramide [cytosol] <=> digalactosylceramide [Golgi apparatus]

2461. HMR_8222
   fucosyl-galactosylgloboside [cytosol] <=> fucosyl-galactosylgloboside [Golgi apparatus]

2462. HMR_8230
   9-O-acetylated-GD3 [cytosol] <=> 9-O-acetylated-GD3 [Golgi apparatus]

2463. HMR_8232
   9-O-acetylated-GT3 [cytosol] <=> 9-O-acetylated-GT3 [Golgi apparatus]

2464. HMR_8241
   SM pool [cytosol] <=> SM pool [Golgi apparatus]

2465. Vesicle Transport of Sphingomyelin from Golgi to Extracellular (SPHMYLNte)
   SM pool [Golgi apparatus] => SM pool [extracellular]

2466. Endocytosis of Sphingomyelin (SPHMYLNtl2)
   ATP [lysosome] + H2O [lysosome] + SM pool [extracellular] => ADP [lysosome] + H+ [lysosome] + Pi [lysosome] + SM pool [lysosome]

2467. HMR_8252
   galgalgalthcrm heparan sulfate [cytosol] <=> galgalgalthcrm heparan sulfate [Golgi apparatus]

2468. HMR_8265
   fucacgalfucgalacglcgalgluside heparan sulfate [cytosol] <=> fucacgalfucgalacglcgalgluside heparan sulfate [Golgi apparatus]

2469. HMR_8269
   fucgalfucgalacglcgalgluside heparan sulfate [cytosol] <=> fucgalfucgalacglcgalgluside heparan sulfate [Golgi apparatus]

2470. HMR_8272
   glycolipid [cytosol] <=> glycolipid [Golgi apparatus]

2471. HMR_8282
   galfuc12gal14acglcgalgluside heparan sulfate [cytosol] <=> galfuc12gal14acglcgalgluside heparan sulfate [Golgi apparatus]

2472. HMR_8289
   type III A glycolipid [cytosol] <=> type III A glycolipid [Golgi apparatus]

2473. HMR_8296
   type IIIAb [cytosol] <=> type IIIAb [Golgi apparatus]

2474. HMR_8299
   galfucgalacglcgal14acglcgalgluside heparan sulfate [cytosol] <=> galfucgalacglcgal14acglcgalgluside heparan sulfate [Golgi apparatus]

2475. Blood Group Intracellular Transport (GALFUCGALACGLCGAL14ACGLCGALGLUSIDEtg), EC 3.2.1.23
   galfucgalacglcgal14acglcgalgluside heparan sulfate [Golgi apparatus] <=> G00083 [cytosol]

2476. HMR_9646
   G00083 [cytosol] <=> G00083 [extracellular]

2477. HMR_8303
   galgalfucfucgalacglcgalacglcgal14acglcgalgluside heparan sulfate [cytosol] <=> galgalfucfucgalacglcgalacglcgal14acglcgalgluside heparan sulfate [Golgi apparatus]

2478. HMR_8310
   fucfucfucgalacglc13galacglcgal14acglcgalgluside heparan sulfate [cytosol] <=> fucfucfucgalacglc13galacglcgal14acglcgalgluside heparan sulfate [Golgi apparatus]

2479. HMR_8312
   fucfuc132galacglcgal14acglcgalgluside heparan sulfate [cytosol] <=> fucfuc132galacglcgal14acglcgalgluside heparan sulfate [Golgi apparatus]

2480. HMR_8314
   fucfucfucgalacglcgal14acglcgalgluside heparan sulfate [cytosol] <=> fucfucfucgalacglcgal14acglcgalgluside heparan sulfate [Golgi apparatus]

2481. HMR_8320
   IV3Neu5Ac,III4Fuc-Lc4Cer [cytosol] <=> IV3Neu5Ac,III4Fuc-Lc4Cer [Golgi apparatus]

2482. HMR_8323
   lacto-N-fucopentaosyl-III-ceramide [cytosol] <=> lacto-N-fucopentaosyl-III-ceramide [Golgi apparatus]

2483. HMR_8328
   3,8-LD1 [cytosol] <=> 3,8-LD1 [Golgi apparatus]

2484. HMR_8335
   III3Fuc-nLc6Cer [cytosol] <=> III3Fuc-nLc6Cer [Golgi apparatus]

2485. HMR_8338
   VI3NeuAc-nLc6Cer [cytosol] <=> VI3NeuAc-nLc6Cer [Golgi apparatus]

2486. HMR_8673
   CO2 [cytosol] <=> CO2 [Golgi apparatus]

2487. HMR_8793
   PAP [Golgi apparatus] => PAP [cytosol]

2488. HMR_8834
   Pi [Golgi apparatus] => Pi [cytosol]

2489. HMR_8856
   UDP-galactose [cytosol] => UDP-galactose [Golgi apparatus]

2490. HMR_8874
   IV3NeuAc,III3Fuc-nLc4Cer [cytosol] <=> IV3NeuAc,III3Fuc-nLc4Cer [Golgi apparatus]

2491. HMR_8880
   GD1beta [cytosol] <=> GD1beta [Golgi apparatus]

2492. HMR_8882
   GD1c [cytosol] <=> GD1c [Golgi apparatus]

2493. HMR_8895
   GP1calpha [cytosol] <=> GP1calpha [Golgi apparatus]

2494. HMR_8897
   GP1c [cytosol] <=> GP1c [Golgi apparatus]

2495. HMR_8900
   GQ1balpha [cytosol] <=> GQ1balpha [Golgi apparatus]

2496. HMR_8902
   GQ1b [cytosol] <=> GQ1b [Golgi apparatus]

2497. HMR_8904
   GT1a [cytosol] <=> GT1a [Golgi apparatus]

2498. HMR_8920
   mannose [Golgi apparatus] => mannose [cytosol]

2499. HMR_9664
   1,2-diacylglycerol-LD-TAG pool [Golgi apparatus] => 1,2-diacylglycerol-LD-TAG pool [cytosol]

2500. HMR 9665 (HMR_9665)
   AMP [Golgi apparatus] <=> AMP [cytosol]

2501. HMR_9666
   phosphatidate-LD-PC pool [Golgi apparatus] => phosphatidate-LD-PC pool [cytosol]

2502. phosphatidate-LD-PC pool transport(Cytosol to Mitochondria) (HMR_10052)
   phosphatidate-LD-PC pool [cytosol] <=> phosphatidate-LD-PC pool [mitochondria]

2503. HMR 9667 (HMR_9667)
   n5m2masn [Golgi apparatus] <=> n5m2masn [cytosol]

2504. HMR 9648 (HMR_9648)
   n5m2masn [cytosol] <=> n5m2masn [extracellular]

2505. HMR_9668
   glcnac-alpha-1,4-core 2 [Golgi apparatus] <=> glcnac-alpha-1,4-core 2 [cytosol]

2506. HMR_9655
   glcnac-alpha-1,4-core 2 [cytosol] <=> glcnac-alpha-1,4-core 2 [extracellular]

2507. HMR 9669 (HMR_9669)
   core 5 [Golgi apparatus] <=> core 5 [cytosol]

2508. HMR 9660 (HMR_9660)
   core 5 [cytosol] <=> core 5 [extracellular]

2509. HMR 9670 (HMR_9670)
   core 7 [Golgi apparatus] <=> core 7 [cytosol]

2510. HMR 9661 (HMR_9661)
   core 7 [cytosol] <=> core 7 [extracellular]

2511. HMR 9671 (HMR_9671)
   core 8 [Golgi apparatus] <=> core 8 [cytosol]

2512. HMR 9662 (HMR_9662)
   core 8 [cytosol] <=> core 8 [extracellular]

2513. HMR 7182 (HMR_7182)
   G00032 [Golgi apparatus] => G00032 [extracellular]

2514. HMR 7330 (HMR_7330)
   G00022 [Golgi apparatus] => G00022 [extracellular]

2515. HMR_4313
   D-glucitol [cytosol] <=> D-glucitol [Golgi apparatus]
   Genes: COPA or COPB1 or ARCN1 or COPE or COPG1 or COPB2 or ENSPPYG00000018007 or COPG2

2516. HMR_7307
   (alpha-D-mannosyl)8-beta-D-mannosyl-diacetylchitobiosyl-L-asparagine (protein) [endoplasmic reticulum] => (alpha-D-mannosyl)8-beta-D-mannosyl-diacetylchitobiosyl-L-asparagine (protein) [Golgi apparatus]

2517. HMR_1809
   5beta-cholestan-3alpha,7alpha,12alpha-triol [cytosol] <=> 5beta-cholestan-3alpha,7alpha,12alpha-triol [endoplasmic reticulum]

2518. HMR_0730
   ceramide pool [cytosol] <=> ceramide pool [endoplasmic reticulum]
   Genes: PRKD1 or VAPA or CSNK1G2 or VAPB or PPM1L or CERT1
   Evidence: PMID 10856719

2519. HMR_0768
   glucosylceramide pool [cytosol] => glucosylceramide pool [endoplasmic reticulum]
   Genes: CERT1
   Evidence: PMID 10856719

2520. HMR 0966 (HMR_0966)
   5(S)-HETE [cytosol] => 5(S)-HETE [endoplasmic reticulum]

2521. HMR_1143
   5-oxo-6-trans-LTB4 [cytosol] <=> 5-oxo-6-trans-LTB4 [endoplasmic reticulum]

2522. HMR_1189
   5-oxo-(6E)-12-epi-LTB4 [cytosol] <=> 5-oxo-(6E)-12-epi-LTB4 [endoplasmic reticulum]

2523. HMR_1240
   10,11-dihydro-20-trihydroxy-LTB4 [endoplasmic reticulum] => 10,11-dihydro-20-trihydroxy-LTB4 [cytosol]

2524. HMR_1252
   20-CoA-20-oxo-LTB4 [cytosol] <=> 20-CoA-20-oxo-LTB4 [endoplasmic reticulum]

2525. HMR_1269
   10,11-dihydro-LTB4-CoA [cytosol] => 10,11-dihydro-LTB4-CoA [endoplasmic reticulum]

2526. Prostaglandin-Endoperoxide Synthase (HMR_1392), EC 1.14.99.1
   2 H+ [cytosol] + prostaglandin G1 [cytosol] <=> H2O [endoplasmic reticulum] + prostaglandin H1 [cytosol]
   Genes: PTGS2 or PTGS1

2527. HMR_1937
   pregnenolone [cytosol] <=> pregnenolone [endoplasmic reticulum]